# RNA biosynthesis > transcriptional regulation > transcription factor (HSF)

Organism: Brassica napus
Source: MapMan bin assignment (PLAZA 5.0)

Genes assigned to this bin (99):
- A01p01860
- A01p09810
- A01p10910
- A01p11480
- A01p11510
- A01p24010
- A01p32360
- A02p03800
- A02p28020
- A02p41920
- A03p18850
- A03p23370
- A03p27090
- A03p29430
- A03p33180
- A03p42960
- A03p43780
- A03p48570
- A03p48580
- A03p51570
- A03p57620
- A03p57710
- A03p64830
- A04p07380
- A04p08160
- A04p12650
- A04p12960
- A04p12990
- A04p13010
- A04p15690
- A04p30870
- A04p30890
- A04p30900
- A05p25900
- A05p44140
- A06p28720
- A07p07800
- A07p34500
- A08p06010
- A08p09250
- A08p14040
- A09p21880
- A09p27480
- A09p33850
- A09p55070
- A10p06710
- A10p12950
- A10p22420
- A10p32380
- BNapus_Darmor_BZH_scaffold_129p00120
- C01p02000
- C01p04370
- C01p11440
- C01p12920
- C01p13570
- C01p29680
- C01p41370
- C02p08610
- C02p23650
- C02p62630
- C02p62660
- C03p27890
- C03p32530
- C03p35580
- C03p40420
- C03p52720
- C03p52770
- C03p54050
- C03p54910
- C03p65040
- C03p81530
- C04p41000
- C04p41820
- C04p46370
- C04p46400
- C04p46660
- C04p46760
- C04p46770
- C04p49990
- C04p53610
- C04p68290
- C05p31750
- C05p40280
- C05p63780
- C06p01610
- C06p42010
- C07p11710
- C07p46680
- C07p46690
- C07p46700
- C07p50040
- C07p55830
- C07p62180
- C08p06760
- C08p38000
- C09p28050
- C09p34800
- C09p60270
- C09p73200

Identifier: 15.5.13
Parent bin: RNA biosynthesis > transcriptional regulation
